MapMan bin: Coenzyme metabolism > tetrapyrrol biosynthesis > siroheme biosynthesis
Species: Zoysia japonica ssp. nagirizaki
Database: MapMan bin assignment (PLAZA 5.0)
Identifier: 7.12.3
Parent bin: Coenzyme metabolism > tetrapyrrol biosynthesis
Child terms with annotated genes: Coenzyme metabolism > tetrapyrrol biosynthesis > siroheme biosynthesis > uroporphyrinogen III methyltransferase (1); Coenzyme metabolism > tetrapyrrol biosynthesis > siroheme biosynthesis > sirohydrochlorin ferrochelatase (2)

Coenzyme metabolism > tetrapyrrol biosynthesis > siroheme biosynthesis > uroporphyrinogen III methyltransferase (1):
Zjn_sc00133.1.g00630.1.sm.mkhc

Coenzyme metabolism > tetrapyrrol biosynthesis > siroheme biosynthesis > sirohydrochlorin ferrochelatase (2):
- Zjn_sc00047.1.g00510.1.sm.mkhc
- Zjn_sc00092.1.g00160.1.sm.mkhc
